Organism: Halococcus morrhuae DSM 1307. Proteins placed by automatic annotation (unreviewed entries).

Sub-pathway: (S)-malate from fumarate
Step 1 of 1: fumarate hydratase (EC 4.2.1.2). Genes: fumC (C448_07337, M0MIY3)
  (S)-malate = fumarate + H2O [RHEA:12460]

Sub-pathway: isocitrate from oxaloacetate
Step 1 of 2: citrate synthase (unknown stereospecificity) (EC 2.3.3.16); citrate (Si)-synthase (EC 2.3.3.1). Genes: C448_00657 (M0N3I8)
  oxaloacetate + acetyl-CoA + H2O = citrate + CoA + H(+) [RHEA:16845]

Sub-pathway: succinate from succinyl-CoA (ligase route)
Step 1 of 1: succinate--CoA ligase (ADP-forming) (EC 6.2.1.5); succinate--CoA ligase (GDP-forming) (EC 6.2.1.4). Genes: sucC (C448_06795, M0MJR4), sucD (C448_06790, M0MJU5)
  succinate + ATP + CoA = succinyl-CoA + ADP + phosphate [RHEA:17661]
  GTP + succinate + CoA = succinyl-CoA + GDP + phosphate [RHEA:22120]

Pathway: tricarboxylic acid cycle (carbohydrate metabolism) in Halococcus morrhuae DSM 1307.
